Pathway: Vitamin B6 metabolism - Ancylobacter pratisalsi
KEGG pathway apra00750
Organism: Ancylobacter pratisalsi (Prokaryotes > Bacteria > Alphaproteobacteria > Ancylobacter)
Projected from a reference pathway through KEGG orthologs, so not all of it need apply to this organism.
Class: Metabolism > Metabolism of cofactors and vitamins

## Pyridoxal phosphate biosynthesis, erythrose-4P => pyridoxal-P (module M00124, partly present)
Step 1: D-Erythrose 4-phosphate <=> 4-Phospho-D-erythronate. Reaction R01825. No gene is listed for this step.
Step 2: 4-Phospho-D-erythronate <=> 2-Oxo-3-hydroxy-4-phosphobutanoate. Reaction R04210. No gene is listed for this step.
Step 3: 2-Oxo-3-hydroxy-4-phosphobutanoate <=> O-Phospho-4-hydroxy-L-threonine. O-Phospho-4-hydroxy-L-threonine + 2-Oxoglutarate <=> 2-Oxo-3-hydroxy-4-phosphobutanoate + L-Glutamate (R05085, EC 2.6.1.52). Catalysed by phosphoserine aminotransferase: G3A50_06150.
Step 4: O-Phospho-4-hydroxy-L-threonine => 2-Amino-3-oxo-4-phosphonooxybutyrate. O-Phospho-4-hydroxy-L-threonine + NAD+ <=> 2-Amino-3-oxo-4-phosphonooxybutyrate + NADH + H+ (R05681, EC 1.1.1.262). Catalysed by 4-hydroxythreonine-4-phosphate dehydrogenase: pdxA (G3A50_01480).
Step 5: 2-Amino-3-oxo-4-phosphonooxybutyrate => 3-Amino-2-oxopropyl phosphate. 2-Amino-3-oxo-4-phosphonooxybutyrate <=> 3-Amino-2-oxopropyl phosphate + CO2 (R07406, EC 1.1.1.262). Catalysed by 4-hydroxythreonine-4-phosphate dehydrogenase: pdxA.
Step 6: 3-Amino-2-oxopropyl phosphate => Pyridoxine phosphate. 3-Amino-2-oxopropyl phosphate + 1-Deoxy-D-xylulose 5-phosphate <=> Pyridoxine phosphate + Orthophosphate + 2 H2O (R05838, EC 2.6.99.2). Catalysed by pyridoxine 5-phosphate synthase: G3A50_20955.
Step 7: Pyridoxine phosphate => Pyridoxal phosphate. Pyridoxine phosphate + Oxygen <=> Hydrogen peroxide + Pyridoxal phosphate (R00278, EC 1.4.3.5). Catalysed by pyridoxamine 5'-phosphate oxidase: pdxH (G3A50_08560).

## Further reactions
* O-Phospho-4-hydroxy-L-threonine => 4-Hydroxy-L-threonine. O-Phospho-4-hydroxy-L-threonine + H2O <=> 4-Hydroxy-L-threonine + Orthophosphate (R05086, EC 4.2.3.1). Catalysed by threonine synthase: G3A50_15870.
* Pyridoxine <=> Pyridoxal. Pyridoxine + NADP+ <=> Pyridoxal + NADPH + H+ (R01708, EC 1.1.1.65). Catalysed by pyridoxine 4-dehydrogenase: G3A50_13700.
* Pyridoxal => Pyridoxal phosphate. ATP + Pyridoxal <=> ADP + Pyridoxal phosphate (R00174, EC 2.7.1.35). Catalysed by pyridoxine kinase: pdxY (G3A50_01750).
* Pyridoxine <=> Pyridoxal. Pyridoxine + Oxygen <=> Pyridoxal + Hydrogen peroxide (R01711, EC 1.4.3.5). Catalysed by pyridoxamine 5'-phosphate oxidase: pdxH.
* Pyridoxine => Pyridoxine phosphate. ATP + Pyridoxine <=> ADP + Pyridoxine phosphate (R01909, EC 2.7.1.35). Catalysed by pyridoxine kinase: pdxY.
* Pyridoxamine phosphate => Pyridoxal phosphate. Pyridoxamine phosphate + H2O + Oxygen <=> Pyridoxal phosphate + Ammonia + Hydrogen peroxide (R00277, EC 1.4.3.5). Catalysed by pyridoxamine 5'-phosphate oxidase: pdxH.
* Pyridoxamine <=> Pyridoxal. Pyridoxamine + H2O + Oxygen <=> Pyridoxal + Ammonia + Hydrogen peroxide (R01710, EC 1.4.3.5). Catalysed by pyridoxamine 5'-phosphate oxidase: pdxH.
* Pyridoxamine => Pyridoxamine phosphate. ATP + Pyridoxamine <=> ADP + Pyridoxamine phosphate (R02493, EC 2.7.1.35). Catalysed by pyridoxine kinase: pdxY.
